# Pavir.7KG305300 targets (part 2 of 3)

Organism: Panicum virgatum
Source: PlantRegMap

Genes with the motif in their promoter, continued:
Pavir.4KG132500, Pavir.4KG136900, Pavir.4KG137600, Pavir.4KG139400, Pavir.4KG143300, Pavir.4KG143700, Pavir.4KG146600, Pavir.4KG147800, Pavir.4KG148400, Pavir.4KG149400, Pavir.4KG149700, Pavir.4KG150200, Pavir.4KG151500, Pavir.4KG152200, Pavir.4KG156000, Pavir.4KG156700, Pavir.4KG158500, Pavir.4KG158900, Pavir.4KG165100, Pavir.4KG167700, Pavir.4KG168000, Pavir.4KG169600, Pavir.4KG171400, Pavir.4KG173100, Pavir.4KG176500,
Pavir.4KG185400, Pavir.4KG186800, Pavir.4KG188500, Pavir.4KG192100, Pavir.4KG194000, Pavir.4KG194400, Pavir.4KG197600, Pavir.4KG199200, Pavir.4KG201300, Pavir.4KG204600, Pavir.4KG205200, Pavir.4KG209100, Pavir.4KG212600, Pavir.4KG212800, Pavir.4KG225500, Pavir.4KG233600, Pavir.4KG236200, Pavir.4KG237600, Pavir.4KG240000, Pavir.4KG240300, Pavir.4KG241300, Pavir.4KG241600, Pavir.4KG244000, Pavir.4KG244200, Pavir.4KG246000,
Pavir.4KG249400, Pavir.4KG249500, Pavir.4KG252900, Pavir.4KG254600, Pavir.4KG255400, Pavir.4KG256700, Pavir.4KG257200, Pavir.4KG257300, Pavir.4KG266900, Pavir.4KG274400, Pavir.4KG275600, Pavir.4KG281200, Pavir.4KG281500, Pavir.4KG283000, Pavir.4KG288800, Pavir.4KG289700, Pavir.4KG290500, Pavir.4KG294500, Pavir.4KG294600, Pavir.4KG295700, Pavir.4KG296000, Pavir.4KG297400, Pavir.4KG300500, Pavir.4KG301100, Pavir.4KG303300,
Pavir.4KG304500, Pavir.4KG312000, Pavir.4KG312400, Pavir.4KG316200, Pavir.4KG317200, Pavir.4KG324000, Pavir.4KG324200, Pavir.4KG330000, Pavir.4KG332400, Pavir.4KG332600, Pavir.4KG335400, Pavir.4KG337400, Pavir.4KG338200, Pavir.4KG340900, Pavir.4KG341200, Pavir.4KG345200, Pavir.4KG346400, Pavir.4KG346900, Pavir.4KG351600, Pavir.4KG351700, Pavir.4KG354400, Pavir.4KG357900, Pavir.4KG363300, Pavir.4KG363600, Pavir.4KG366100,
Pavir.4KG368400, Pavir.4KG370100, Pavir.4KG370400, Pavir.4KG373500, Pavir.4KG376900, Pavir.4KG380500, Pavir.4KG383000, Pavir.4KG383500, Pavir.4KG384400, Pavir.4KG385800, Pavir.4KG388100, Pavir.4KG389600, Pavir.4KG394600, Pavir.4KG396100, Pavir.4KG397200, Pavir.4KG398600, Pavir.4KG406900, Pavir.4KG408600, Pavir.4NG008500, Pavir.4NG010700, Pavir.4NG011400, Pavir.4NG013900, Pavir.4NG015100, Pavir.4NG016800, Pavir.4NG026100,
Pavir.4NG028900, Pavir.4NG029000, Pavir.4NG033500, Pavir.4NG043200, Pavir.4NG045400, Pavir.4NG049200, Pavir.4NG052200, Pavir.4NG053400, Pavir.4NG053500, Pavir.4NG054500, Pavir.4NG060300, Pavir.4NG061300, Pavir.4NG062700, Pavir.4NG068400, Pavir.4NG069700, Pavir.4NG069900, Pavir.4NG072200, Pavir.4NG073000, Pavir.4NG075900, Pavir.4NG076300, Pavir.4NG076400, Pavir.4NG094400, Pavir.4NG094500, Pavir.4NG094900, Pavir.4NG095000,
Pavir.4NG098300, Pavir.4NG101000, Pavir.4NG102600, Pavir.4NG105500, Pavir.4NG105600, Pavir.4NG106600, Pavir.4NG108000, Pavir.4NG108700, Pavir.4NG112000, Pavir.4NG113000, Pavir.4NG119200, Pavir.4NG121000, Pavir.4NG125700, Pavir.4NG127300, Pavir.4NG130900, Pavir.4NG131300, Pavir.4NG131400, Pavir.4NG132700, Pavir.4NG133200, Pavir.4NG135800, Pavir.4NG139800, Pavir.4NG140200, Pavir.4NG142500, Pavir.4NG142600, Pavir.4NG143400,
Pavir.4NG145200, Pavir.4NG145400, Pavir.4NG147600, Pavir.4NG152000, Pavir.4NG152100, Pavir.4NG158400, Pavir.4NG164300, Pavir.4NG167200, Pavir.4NG167500, Pavir.4NG167700, Pavir.4NG167900, Pavir.4NG170500, Pavir.4NG171900, Pavir.4NG172200, Pavir.4NG173500, Pavir.4NG176800, Pavir.4NG176900, Pavir.4NG178100, Pavir.4NG179300, Pavir.4NG180300, Pavir.4NG182500, Pavir.4NG182600, Pavir.4NG184500, Pavir.4NG185300, Pavir.4NG191600,
Pavir.4NG191700, Pavir.4NG196200, Pavir.4NG200500, Pavir.4NG202700, Pavir.4NG203200, Pavir.4NG205000, Pavir.4NG206100, Pavir.4NG206800, Pavir.4NG206900, Pavir.4NG208800, Pavir.4NG210100, Pavir.4NG211100, Pavir.4NG213000, Pavir.4NG216800, Pavir.4NG219200, Pavir.4NG219300, Pavir.4NG222200, Pavir.4NG225800, Pavir.4NG230200, Pavir.4NG236000, Pavir.4NG237100, Pavir.4NG237300, Pavir.4NG237400, Pavir.4NG238600, Pavir.4NG250400,
Pavir.4NG251000, Pavir.4NG256400, Pavir.4NG257000, Pavir.4NG259000, Pavir.4NG259200, Pavir.4NG259500, Pavir.4NG260900, Pavir.4NG261600, Pavir.4NG262300, Pavir.4NG263800, Pavir.4NG266100, Pavir.4NG268200, Pavir.4NG273000, Pavir.4NG279200, Pavir.4NG279500, Pavir.4NG290500, Pavir.4NG291200, Pavir.4NG291400, Pavir.4NG296100, Pavir.4NG296200, Pavir.4NG297400, Pavir.4NG299300, Pavir.4NG300000, Pavir.4NG302200, Pavir.4NG303200,
Pavir.4NG305200, Pavir.4NG307500, Pavir.4NG318300, Pavir.4NG319500, Pavir.4NG326400, Pavir.4NG327000, Pavir.4NG327500, Pavir.4NG327600, Pavir.4NG330200, Pavir.4NG331500, Pavir.4NG333100, Pavir.4NG334700, Pavir.4NG336700, Pavir.4NG339800, Pavir.4NG345700, Pavir.5KG001500, Pavir.5KG003000, Pavir.5KG005800, Pavir.5KG006400, Pavir.5KG006600, Pavir.5KG009000, Pavir.5KG009400, Pavir.5KG012900, Pavir.5KG018500, Pavir.5KG021000,
Pavir.5KG021100, Pavir.5KG023300, Pavir.5KG029600, Pavir.5KG030900, Pavir.5KG032800, Pavir.5KG035200, Pavir.5KG036000, Pavir.5KG036500, Pavir.5KG039000, Pavir.5KG042000, Pavir.5KG043000, Pavir.5KG043400, Pavir.5KG044800, Pavir.5KG058100, Pavir.5KG059100, Pavir.5KG059600, Pavir.5KG061600, Pavir.5KG066500, Pavir.5KG068600, Pavir.5KG068700, Pavir.5KG070000, Pavir.5KG079500, Pavir.5KG082600, Pavir.5KG087800, Pavir.5KG087900,
Pavir.5KG088800, Pavir.5KG090900, Pavir.5KG092600, Pavir.5KG093100, Pavir.5KG093700, Pavir.5KG096200, Pavir.5KG099900, Pavir.5KG102800, Pavir.5KG106400, Pavir.5KG107100, Pavir.5KG109300, Pavir.5KG109700, Pavir.5KG115500, Pavir.5KG116700, Pavir.5KG120000, Pavir.5KG121400, Pavir.5KG122600, Pavir.5KG126400, Pavir.5KG127600, Pavir.5KG137300, Pavir.5KG137600, Pavir.5KG142300, Pavir.5KG143800, Pavir.5KG151600, Pavir.5KG152000,
Pavir.5KG152200, Pavir.5KG154100, Pavir.5KG155300, Pavir.5KG155800, Pavir.5KG155900, Pavir.5KG157100, Pavir.5KG159200, Pavir.5KG163500, Pavir.5KG166200, Pavir.5KG166900, Pavir.5KG171100, Pavir.5KG172400, Pavir.5KG172500, Pavir.5KG173100, Pavir.5KG173300, Pavir.5KG175700, Pavir.5KG177000, Pavir.5KG183100, Pavir.5KG186500, Pavir.5KG190000, Pavir.5KG190100, Pavir.5KG190600, Pavir.5KG195800, Pavir.5KG200000, Pavir.5KG203900,
Pavir.5KG205300, Pavir.5KG207500, Pavir.5KG208500, Pavir.5KG209400, Pavir.5KG212200, Pavir.5KG212600, Pavir.5KG214400, Pavir.5KG214800, Pavir.5KG215500, Pavir.5KG218000, Pavir.5KG220700, Pavir.5KG222200, Pavir.5KG230300, Pavir.5KG230500, Pavir.5KG236000, Pavir.5KG237900, Pavir.5KG240400, Pavir.5KG242400, Pavir.5KG243800, Pavir.5KG246200, Pavir.5KG250100, Pavir.5KG250500, Pavir.5KG252900, Pavir.5KG254200, Pavir.5KG254600,
Pavir.5KG255300, Pavir.5KG260300, Pavir.5KG261300, Pavir.5KG263300, Pavir.5KG268500, Pavir.5KG270200, Pavir.5KG271000, Pavir.5KG272200, Pavir.5KG276600, Pavir.5KG279800, Pavir.5KG282200, Pavir.5KG283200, Pavir.5KG287500, Pavir.5KG291200, Pavir.5KG294000, Pavir.5KG295500, Pavir.5KG296500, Pavir.5KG297900, Pavir.5KG302800, Pavir.5KG303700, Pavir.5KG307800, Pavir.5KG311000, Pavir.5KG313700, Pavir.5KG316000, Pavir.5KG317700,
Pavir.5KG321700, Pavir.5KG323100, Pavir.5KG325300, Pavir.5KG327400, Pavir.5KG328400, Pavir.5KG330200, Pavir.5KG330300, Pavir.5KG330500, Pavir.5KG330600, Pavir.5KG335300, Pavir.5KG336000, Pavir.5KG339700, Pavir.5KG343600, Pavir.5KG343700, Pavir.5KG344600, Pavir.5KG350600, Pavir.5KG351700, Pavir.5KG358000, Pavir.5KG359300, Pavir.5KG365200, Pavir.5KG367300, Pavir.5KG371300, Pavir.5KG376800, Pavir.5KG379100, Pavir.5KG381100,
Pavir.5KG381700, Pavir.5KG384300, Pavir.5KG385300, Pavir.5KG385800, Pavir.5KG386600, Pavir.5KG390900, Pavir.5KG391600, Pavir.5KG391700, Pavir.5KG392300, Pavir.5KG394500, Pavir.5KG397600, Pavir.5KG400500, Pavir.5KG403300, Pavir.5KG403700, Pavir.5KG403900, Pavir.5KG406000, Pavir.5KG406400, Pavir.5KG407400, Pavir.5KG410000, Pavir.5KG416300, Pavir.5KG418700, Pavir.5KG418900, Pavir.5KG419100, Pavir.5KG425900, Pavir.5KG428300,
Pavir.5KG429100, Pavir.5KG440300, Pavir.5KG441700, Pavir.5KG442000, Pavir.5KG442700, Pavir.5KG449300, Pavir.5KG454200, Pavir.5KG456900, Pavir.5KG458900, Pavir.5KG465000, Pavir.5KG466000, Pavir.5KG476200, Pavir.5KG477300, Pavir.5KG478000, Pavir.5KG482100, Pavir.5KG482500, Pavir.5KG490300, Pavir.5KG490400, Pavir.5KG492500, Pavir.5KG496100, Pavir.5KG500000, Pavir.5KG501400, Pavir.5KG502200, Pavir.5KG502900, Pavir.5KG504100,
Pavir.5KG504500, Pavir.5KG510500, Pavir.5KG511500, Pavir.5KG514400, Pavir.5KG518800, Pavir.5KG522500, Pavir.5KG525000, Pavir.5KG526900, Pavir.5KG529300, Pavir.5KG531800, Pavir.5KG533700, Pavir.5KG534600, Pavir.5KG535000, Pavir.5KG536400, Pavir.5KG538200, Pavir.5KG539400, Pavir.5KG540500, Pavir.5KG541800, Pavir.5KG542400, Pavir.5KG558600, Pavir.5KG558900, Pavir.5KG560800, Pavir.5KG562900, Pavir.5KG565500, Pavir.5KG571000,
Pavir.5KG572900, Pavir.5KG577100, Pavir.5KG579000, Pavir.5KG580800, Pavir.5KG583800, Pavir.5KG584900, Pavir.5KG585300, Pavir.5KG585400, Pavir.5KG591000, Pavir.5KG592800, Pavir.5KG604200, Pavir.5KG606000, Pavir.5KG607600, Pavir.5KG615400, Pavir.5KG617400, Pavir.5KG635900, Pavir.5KG636200, Pavir.5KG639400, Pavir.5KG639500, Pavir.5KG643300, Pavir.5KG646100, Pavir.5KG655600, Pavir.5KG658900, Pavir.5KG659600, Pavir.5KG665200,
Pavir.5KG666400, Pavir.5KG668300, Pavir.5KG668700, Pavir.5KG670800, Pavir.5KG677700, Pavir.5KG680500, Pavir.5KG680900, Pavir.5KG681000, Pavir.5KG683300, Pavir.5KG687000, Pavir.5KG696500, Pavir.5KG698900, Pavir.5KG704000, Pavir.5KG718400, Pavir.5KG721400, Pavir.5KG721600, Pavir.5KG726200, Pavir.5KG727400, Pavir.5KG728800, Pavir.5KG730200, Pavir.5KG730500, Pavir.5KG730600, Pavir.5KG733500, Pavir.5KG736200, Pavir.5KG737300,
Pavir.5KG742300, Pavir.5KG754400, Pavir.5KG759100, Pavir.5KG765200, Pavir.5KG769400, Pavir.5KG770200, Pavir.5KG771100, Pavir.5KG772000, Pavir.5KG772200, Pavir.5KG772800, Pavir.5KG774600, Pavir.5KG775700, Pavir.5KG776900, Pavir.5KG779000, Pavir.5KG781500, Pavir.5NG002600, Pavir.5NG002700, Pavir.5NG004000, Pavir.5NG004500, Pavir.5NG005200, Pavir.5NG006400, Pavir.5NG007400, Pavir.5NG014300, Pavir.5NG015400, Pavir.5NG017100,
Pavir.5NG019900, Pavir.5NG020200, Pavir.5NG023700, Pavir.5NG025000, Pavir.5NG025200, Pavir.5NG025500, Pavir.5NG030100, Pavir.5NG033700, Pavir.5NG041500, Pavir.5NG041600, Pavir.5NG043100, Pavir.5NG045900, Pavir.5NG046700, Pavir.5NG049500, Pavir.5NG054500, Pavir.5NG056300, Pavir.5NG058800, Pavir.5NG064000, Pavir.5NG066100, Pavir.5NG069500, Pavir.5NG071400, Pavir.5NG072700, Pavir.5NG077100, Pavir.5NG079900, Pavir.5NG084000,
Pavir.5NG089200, Pavir.5NG090200, Pavir.5NG092100, Pavir.5NG094000, Pavir.5NG095800, Pavir.5NG097400, Pavir.5NG099200, Pavir.5NG101200, Pavir.5NG101600, Pavir.5NG105400, Pavir.5NG108400, Pavir.5NG108500, Pavir.5NG109300, Pavir.5NG113300, Pavir.5NG122700, Pavir.5NG134300, Pavir.5NG136200, Pavir.5NG136500, Pavir.5NG141500, Pavir.5NG144700, Pavir.5NG155100, Pavir.5NG157100, Pavir.5NG159600, Pavir.5NG161400, Pavir.5NG162300,
Pavir.5NG166700, Pavir.5NG173000, Pavir.5NG173300, Pavir.5NG174300, Pavir.5NG176700, Pavir.5NG180600, Pavir.5NG181700, Pavir.5NG185000, Pavir.5NG187500, Pavir.5NG188800, Pavir.5NG191700, Pavir.5NG192000, Pavir.5NG192200, Pavir.5NG193200, Pavir.5NG194300, Pavir.5NG197500, Pavir.5NG198400, Pavir.5NG206600, Pavir.5NG212500, Pavir.5NG214400, Pavir.5NG216900, Pavir.5NG218500, Pavir.5NG220200, Pavir.5NG220300, Pavir.5NG220500,
Pavir.5NG220900, Pavir.5NG222400, Pavir.5NG222900, Pavir.5NG224700, Pavir.5NG226500, Pavir.5NG232500, Pavir.5NG233000, Pavir.5NG234600, Pavir.5NG235900, Pavir.5NG240100, Pavir.5NG243400, Pavir.5NG243900, Pavir.5NG251600, Pavir.5NG252100, Pavir.5NG254500, Pavir.5NG258100, Pavir.5NG261500, Pavir.5NG262600, Pavir.5NG270800, Pavir.5NG274200, Pavir.5NG275000, Pavir.5NG275200, Pavir.5NG276200, Pavir.5NG281500, Pavir.5NG281800,
Pavir.5NG283500, Pavir.5NG285100, Pavir.5NG285800, Pavir.5NG286400, Pavir.5NG290700, Pavir.5NG291400, Pavir.5NG292500, Pavir.5NG293100, Pavir.5NG295800, Pavir.5NG298200, Pavir.5NG299600, Pavir.5NG301000, Pavir.5NG304800, Pavir.5NG307800, Pavir.5NG311800, Pavir.5NG312500, Pavir.5NG317800, Pavir.5NG331800, Pavir.5NG332200, Pavir.5NG333500, Pavir.5NG334800, Pavir.5NG339800, Pavir.5NG341000, Pavir.5NG341200, Pavir.5NG341900,
Pavir.5NG342700, Pavir.5NG343400, Pavir.5NG344400, Pavir.5NG345400, Pavir.5NG345500, Pavir.5NG347000, Pavir.5NG357800, Pavir.5NG358500, Pavir.5NG359100, Pavir.5NG360600, Pavir.5NG364300, Pavir.5NG366900, Pavir.5NG369100, Pavir.5NG372900, Pavir.5NG375200, Pavir.5NG375700, Pavir.5NG377500, Pavir.5NG379600, Pavir.5NG384000, Pavir.5NG388000, Pavir.5NG390100, Pavir.5NG390800, Pavir.5NG393400, Pavir.5NG394700, Pavir.5NG396300,
Pavir.5NG397400, Pavir.5NG397900, Pavir.5NG398700, Pavir.5NG403600, Pavir.5NG404600, Pavir.5NG405300, Pavir.5NG408900, Pavir.5NG412000, Pavir.5NG427500, Pavir.5NG432700, Pavir.5NG436400, Pavir.5NG440800, Pavir.5NG447800, Pavir.5NG448300, Pavir.5NG448700, Pavir.5NG451300, Pavir.5NG455400, Pavir.5NG458500, Pavir.5NG460600, Pavir.5NG466400, Pavir.5NG468300, Pavir.5NG471200, Pavir.5NG480100, Pavir.5NG481500, Pavir.5NG482400,
Pavir.5NG482700, Pavir.5NG483500, Pavir.5NG484400, Pavir.5NG486800, Pavir.5NG487500, Pavir.5NG490300, Pavir.5NG491900, Pavir.5NG493300, Pavir.5NG499500, Pavir.5NG512300, Pavir.5NG522300, Pavir.5NG527600, Pavir.5NG530300, Pavir.5NG533400, Pavir.5NG543200, Pavir.5NG545700, Pavir.5NG549000, Pavir.5NG550100, Pavir.5NG552300, Pavir.5NG552700, Pavir.5NG557000, Pavir.5NG558300, Pavir.5NG559300, Pavir.5NG562100, Pavir.5NG562500,
Pavir.5NG564100, Pavir.5NG569900, Pavir.5NG586600, Pavir.5NG592000, Pavir.5NG598900, Pavir.5NG602600, Pavir.5NG602700, Pavir.5NG608900, Pavir.5NG611200, Pavir.5NG611300, Pavir.5NG612100, Pavir.5NG625300, Pavir.5NG632500, Pavir.5NG634800, Pavir.5NG636000, Pavir.5NG637400, Pavir.5NG639500, Pavir.5NG640800, Pavir.5NG643200, Pavir.5NG649000, Pavir.6KG004600, Pavir.6KG007500, Pavir.6KG010800, Pavir.6KG012200, Pavir.6KG012900,
Pavir.6KG014100, Pavir.6KG014300, Pavir.6KG015600, Pavir.6KG020600, Pavir.6KG020800, Pavir.6KG033700, Pavir.6KG035500, Pavir.6KG036900, Pavir.6KG037100, Pavir.6KG041100, Pavir.6KG048000, Pavir.6KG048300, Pavir.6KG051800, Pavir.6KG056700, Pavir.6KG057100, Pavir.6KG060800, Pavir.6KG066700, Pavir.6KG076200, Pavir.6KG078500, Pavir.6KG081200, Pavir.6KG081800, Pavir.6KG095500, Pavir.6KG096600, Pavir.6KG097500, Pavir.6KG100300,
Pavir.6KG102800, Pavir.6KG103500, Pavir.6KG104100, Pavir.6KG106500, Pavir.6KG117800, Pavir.6KG119900, Pavir.6KG120000, Pavir.6KG121400, Pavir.6KG121500, Pavir.6KG123100, Pavir.6KG129600, Pavir.6KG134500, Pavir.6KG134800, Pavir.6KG135100, Pavir.6KG135200, Pavir.6KG138600, Pavir.6KG139200, Pavir.6KG140200, Pavir.6KG140300, Pavir.6KG141200, Pavir.6KG149900, Pavir.6KG153500, Pavir.6KG157600, Pavir.6KG163600, Pavir.6KG164500,
Pavir.6KG168700, Pavir.6KG169600, Pavir.6KG170800, Pavir.6KG173100, Pavir.6KG178900, Pavir.6KG179800, Pavir.6KG181600, Pavir.6KG197000, Pavir.6KG200200, Pavir.6KG202100, Pavir.6KG202400, Pavir.6KG203900, Pavir.6KG204100, Pavir.6KG205000, Pavir.6KG208300, Pavir.6KG208400, Pavir.6KG208900, Pavir.6KG211000, Pavir.6KG217000, Pavir.6KG217900, Pavir.6KG219600, Pavir.6KG220900, Pavir.6KG222700, Pavir.6KG223400, Pavir.6KG224200,
Pavir.6KG224900, Pavir.6KG225800, Pavir.6KG229400, Pavir.6KG231800, Pavir.6KG235100, Pavir.6KG236000, Pavir.6KG237600, Pavir.6KG237700, Pavir.6KG239800, Pavir.6KG244000, Pavir.6KG246600, Pavir.6KG254300, Pavir.6KG260300, Pavir.6KG262400, Pavir.6KG268100, Pavir.6KG271300, Pavir.6KG273100, Pavir.6KG276000, Pavir.6KG277800, Pavir.6KG279000, Pavir.6KG281900, Pavir.6KG285200, Pavir.6KG287300, Pavir.6KG289000, Pavir.6KG298900,
Pavir.6KG303100, Pavir.6KG305400, Pavir.6KG307300, Pavir.6KG313400, Pavir.6KG315000, Pavir.6KG318500, Pavir.6KG323700, Pavir.6KG326300, Pavir.6KG330700, Pavir.6KG331200, Pavir.6KG332400, Pavir.6KG350400, Pavir.6KG350600, Pavir.6KG350700, Pavir.6KG351100, Pavir.6KG353400, Pavir.6KG357800, Pavir.6KG358400, Pavir.6KG358700, Pavir.6KG359800, Pavir.6KG364000, Pavir.6KG367700, Pavir.6KG368000, Pavir.6KG375900, Pavir.6KG377900,
Pavir.6KG380200, Pavir.6KG381800, Pavir.6KG382700, Pavir.6KG384600, Pavir.6KG384800, Pavir.6KG385200, Pavir.6KG386100, Pavir.6KG388600, Pavir.6KG389900, Pavir.6KG390400, Pavir.6KG391100, Pavir.6KG391500, Pavir.6KG396800, Pavir.6KG401100, Pavir.6KG407700, Pavir.6KG408100, Pavir.6NG003300, Pavir.6NG003500, Pavir.6NG005200, Pavir.6NG007300, Pavir.6NG007400, Pavir.6NG010400, Pavir.6NG012100, Pavir.6NG015600, Pavir.6NG023200,
Pavir.6NG025800, Pavir.6NG032500, Pavir.6NG033400, Pavir.6NG033800, Pavir.6NG034500, Pavir.6NG034600, Pavir.6NG036200, Pavir.6NG038800, Pavir.6NG047700, Pavir.6NG048300, Pavir.6NG051000, Pavir.6NG051400, Pavir.6NG055400, Pavir.6NG057600, Pavir.6NG058800, Pavir.6NG059600, Pavir.6NG062300, Pavir.6NG066100, Pavir.6NG070100, Pavir.6NG073000, Pavir.6NG074400, Pavir.6NG074500, Pavir.6NG083200, Pavir.6NG086400, Pavir.6NG087300,
Pavir.6NG087400, Pavir.6NG088000, Pavir.6NG088100, Pavir.6NG089000, Pavir.6NG093200, Pavir.6NG094100, Pavir.6NG098300, Pavir.6NG099700, Pavir.6NG101000, Pavir.6NG106100, Pavir.6NG107800, Pavir.6NG111400, Pavir.6NG111500, Pavir.6NG113000, Pavir.6NG113400, Pavir.6NG128300, Pavir.6NG131100, Pavir.6NG132900, Pavir.6NG142100, Pavir.6NG142200, Pavir.6NG144000, Pavir.6NG144100, Pavir.6NG144200, Pavir.6NG144300, Pavir.6NG144700,
Pavir.6NG149800, Pavir.6NG159600, Pavir.6NG165700, Pavir.6NG166100, Pavir.6NG170000, Pavir.6NG173000, Pavir.6NG174500, Pavir.6NG174700, Pavir.6NG185200, Pavir.6NG188200, Pavir.6NG190900, Pavir.6NG192300, Pavir.6NG198200, Pavir.6NG201200, Pavir.6NG201400, Pavir.6NG203800, Pavir.6NG208500, Pavir.6NG211500, Pavir.6NG212400, Pavir.6NG222600, Pavir.6NG224000, Pavir.6NG224200, Pavir.6NG235600, Pavir.6NG238700, Pavir.6NG243900,
Pavir.6NG249000, Pavir.6NG249500, Pavir.6NG252100, Pavir.6NG255200, Pavir.6NG265100, Pavir.6NG265900, Pavir.6NG270300, Pavir.6NG270700, Pavir.6NG272600, Pavir.6NG273300, Pavir.6NG274800, Pavir.6NG275200, Pavir.6NG277800, Pavir.6NG280900, Pavir.6NG283400, Pavir.6NG286500, Pavir.6NG287900, Pavir.6NG288300, Pavir.6NG288900, Pavir.6NG290900, Pavir.6NG297000, Pavir.6NG298200, Pavir.6NG302500, Pavir.6NG302600, Pavir.6NG304100,
Pavir.6NG307900, Pavir.6NG309200, Pavir.6NG312600, Pavir.6NG317300, Pavir.6NG322200, Pavir.6NG322600, Pavir.6NG322700, Pavir.6NG324900, Pavir.6NG325200, Pavir.6NG329100, Pavir.6NG329700, Pavir.6NG331100, Pavir.6NG332400, Pavir.6NG338000, Pavir.6NG338700, Pavir.6NG341100, Pavir.6NG347800, Pavir.6NG348300, Pavir.6NG361500, Pavir.6NG364900, Pavir.6NG370200, Pavir.7KG001100, Pavir.7KG003000, Pavir.7KG003100, Pavir.7KG007200,
Pavir.7KG012900, Pavir.7KG017500, Pavir.7KG018900, Pavir.7KG022300, Pavir.7KG022700, Pavir.7KG024700, Pavir.7KG032100, Pavir.7KG034900, Pavir.7KG036000, Pavir.7KG036900, Pavir.7KG044800, Pavir.7KG049600, Pavir.7KG050800, Pavir.7KG054000, Pavir.7KG055500, Pavir.7KG055900, Pavir.7KG056600, Pavir.7KG058600, Pavir.7KG059100, Pavir.7KG059300, Pavir.7KG059400, Pavir.7KG066100, Pavir.7KG066400, Pavir.7KG071800, Pavir.7KG076600,
Pavir.7KG078400, Pavir.7KG080000, Pavir.7KG092400, Pavir.7KG092700, Pavir.7KG093400, Pavir.7KG094800, Pavir.7KG106100, Pavir.7KG106200, Pavir.7KG109000, Pavir.7KG115100, Pavir.7KG115900, Pavir.7KG117100, Pavir.7KG117300, Pavir.7KG118200, Pavir.7KG118600, Pavir.7KG119600, Pavir.7KG123400, Pavir.7KG124800, Pavir.7KG125300, Pavir.7KG131500, Pavir.7KG136300, Pavir.7KG137700, Pavir.7KG140900, Pavir.7KG142000, Pavir.7KG142800,
Pavir.7KG150500, Pavir.7KG151400, Pavir.7KG159500, Pavir.7KG161000, Pavir.7KG161700, Pavir.7KG162000, Pavir.7KG162200, Pavir.7KG164600, Pavir.7KG167600, Pavir.7KG168800, Pavir.7KG171700, Pavir.7KG178400, Pavir.7KG184800, Pavir.7KG186500, Pavir.7KG190600, Pavir.7KG191000, Pavir.7KG191500, Pavir.7KG192200, Pavir.7KG192400, Pavir.7KG198700, Pavir.7KG200100, Pavir.7KG203900, Pavir.7KG217100, Pavir.7KG221100, Pavir.7KG223500,
Pavir.7KG223600, Pavir.7KG224500, Pavir.7KG225900, Pavir.7KG232900, Pavir.7KG233100, Pavir.7KG244200, Pavir.7KG245300, Pavir.7KG246900, Pavir.7KG252800, Pavir.7KG252900, Pavir.7KG254700, Pavir.7KG263200, Pavir.7KG265600, Pavir.7KG267000, Pavir.7KG272500, Pavir.7KG274100, Pavir.7KG274600, Pavir.7KG276300, Pavir.7KG281400, Pavir.7KG281600, Pavir.7KG284300, Pavir.7KG284700, Pavir.7KG285100, Pavir.7KG295700, Pavir.7KG299200,
Pavir.7KG306900, Pavir.7KG320600, Pavir.7KG320700, Pavir.7KG321300, Pavir.7KG341100, Pavir.7KG341900, Pavir.7KG343300, Pavir.7KG346200, Pavir.7KG346300, Pavir.7KG353000, Pavir.7KG359300, Pavir.7KG360700, Pavir.7KG367100, Pavir.7KG373400, Pavir.7KG375300, Pavir.7KG376300, Pavir.7KG377800, Pavir.7KG388100, Pavir.7KG389400, Pavir.7KG394200, Pavir.7KG394400, Pavir.7KG394800, Pavir.7KG398500, Pavir.7KG399900, Pavir.7KG405800
